Cytoskeleton organisation > microtubular network > microtubule dynamics > microtubule (MT) plus-end-tracking > MT plus-end-tracking protein (SPR1)
Malus domestica, MapMan bin assignment (PLAZA 5.0)

Identifier: 20.1.5.1.3
Parent bin: Cytoskeleton organisation > microtubular network > microtubule dynamics > microtubule (MT) plus-end-tracking

Genes assigned to this bin (10):
MD06G1089300, MD14G1213800, MD06G1203200, MD09G1068700, MD13G1061400, MD06G1158500, MD17G1061700, MD16G1059900, MD14G1110000, MD13G1060700
